Protein modification > phosphorylation > CMGC protein kinase superfamily
Lactuca sativa, MapMan bin assignment (PLAZA 5.0)

Identifier: 18.4.3
Parent bin: Protein modification > phosphorylation
Child terms with annotated genes: Protein modification > phosphorylation > CMGC protein kinase superfamily > CDK protein kinase families (27); Protein modification > phosphorylation > CMGC protein kinase superfamily > protein kinase (CLK/LAMMER) (3); Protein modification > phosphorylation > CMGC protein kinase superfamily > protein kinase (DYRK) (9); Protein modification > phosphorylation > CMGC protein kinase superfamily > protein kinase (GSK) (9); Protein modification > phosphorylation > CMGC protein kinase superfamily > protein kinase (SRPK) (4); Protein modification > phosphorylation > CMGC protein kinase superfamily > protein kinase (MAPK) (19); Protein modification > phosphorylation > CMGC protein kinase superfamily > protein kinase (RCK) (8); Protein modification > phosphorylation > CMGC protein kinase superfamily > protein kinase (STN) (2); Protein modification > phosphorylation > CMGC protein kinase superfamily > CK-II protein kinase heterodimer (8)

Protein modification > phosphorylation > CMGC protein kinase superfamily > CDK protein kinase families (27):
- Lsat_1_v5_gn_0_33100
- Lsat_1_v5_gn_1_13860
- Lsat_1_v5_gn_1_25220
- Lsat_1_v5_gn_2_88240
- Lsat_1_v5_gn_3_136981
- Lsat_1_v5_gn_3_24900
- Lsat_1_v5_gn_3_37720
- Lsat_1_v5_gn_3_98561
- Lsat_1_v5_gn_4_128021
- Lsat_1_v5_gn_4_36360
- Lsat_1_v5_gn_4_66541
- Lsat_1_v5_gn_4_76420
- Lsat_1_v5_gn_4_83401
- Lsat_1_v5_gn_5_10481
- Lsat_1_v5_gn_5_151740
- Lsat_1_v5_gn_5_153660
- Lsat_1_v5_gn_5_21360
- Lsat_1_v5_gn_5_49780
- Lsat_1_v5_gn_5_68981
- Lsat_1_v5_gn_6_101680
- Lsat_1_v5_gn_7_104181
- Lsat_1_v5_gn_7_42060
- Lsat_1_v5_gn_7_75440
- Lsat_1_v5_gn_8_149701
- Lsat_1_v5_gn_8_26000
- Lsat_1_v5_gn_8_26701
- Lsat_1_v5_gn_9_119560

Protein modification > phosphorylation > CMGC protein kinase superfamily > protein kinase (CLK/LAMMER) (3):
- Lsat_1_v5_gn_1_55940
- Lsat_1_v5_gn_6_11360
- Lsat_1_v5_gn_4_79220

Protein modification > phosphorylation > CMGC protein kinase superfamily > protein kinase (DYRK) (9):
Lsat_1_v5_gn_0_7881 Lsat_1_v5_gn_2_123501 Lsat_1_v5_gn_7_89581 Lsat_1_v5_gn_8_11880 Lsat_1_v5_gn_8_24081 Lsat_1_v5_gn_8_39220 Lsat_1_v5_gn_9_47641 Lsat_1_v5_gn_9_47961 Lsat_1_v5_gn_9_72680

Protein modification > phosphorylation > CMGC protein kinase superfamily > protein kinase (GSK) (9):
Lsat_1_v5_gn_1_109401 Lsat_1_v5_gn_2_91641 Lsat_1_v5_gn_2_91661 Lsat_1_v5_gn_3_136140 Lsat_1_v5_gn_5_104621 Lsat_1_v5_gn_7_24321 Lsat_1_v5_gn_7_5601 Lsat_1_v5_gn_8_167520 Lsat_1_v5_gn_9_119740

Protein modification > phosphorylation > CMGC protein kinase superfamily > protein kinase (SRPK) (4):
- Lsat_1_v5_gn_2_96881
- Lsat_1_v5_gn_8_112461
- Lsat_1_v5_gn_6_42481
- Lsat_1_v5_gn_2_73701

Protein modification > phosphorylation > CMGC protein kinase superfamily > protein kinase (MAPK) (19):
- Lsat_1_v5_gn_1_17080
- Lsat_1_v5_gn_1_56481
- Lsat_1_v5_gn_1_74260
- Lsat_1_v5_gn_3_137680
- Lsat_1_v5_gn_3_138401
- Lsat_1_v5_gn_3_55041
- Lsat_1_v5_gn_3_77061
- Lsat_1_v5_gn_4_117181
- Lsat_1_v5_gn_5_26820
- Lsat_1_v5_gn_7_62441
- Lsat_1_v5_gn_7_64441
- Lsat_1_v5_gn_7_64461
- Lsat_1_v5_gn_7_66400
- Lsat_1_v5_gn_8_144901
- Lsat_1_v5_gn_8_76340
- Lsat_1_v5_gn_8_76860
- Lsat_1_v5_gn_9_101600
- Lsat_1_v5_gn_9_20480
- Lsat_1_v5_gn_9_21161

Protein modification > phosphorylation > CMGC protein kinase superfamily > protein kinase (RCK) (8):
- Lsat_1_v5_gn_5_165041
- Lsat_1_v5_gn_6_15481
- Lsat_1_v5_gn_5_165220
- Lsat_1_v5_gn_5_165681
- Lsat_1_v5_gn_8_89101
- Lsat_1_v5_gn_5_165260
- Lsat_1_v5_gn_5_164521
- Lsat_1_v5_gn_5_57360

Protein modification > phosphorylation > CMGC protein kinase superfamily > protein kinase (STN) (2):
Lsat_1_v5_gn_8_38401, Lsat_1_v5_gn_9_39580

Protein modification > phosphorylation > CMGC protein kinase superfamily > CK-II protein kinase heterodimer (8):
- Lsat_1_v5_gn_4_160921
- Lsat_1_v5_gn_4_80460
- Lsat_1_v5_gn_1_83801
- Lsat_1_v5_gn_3_15540
- Lsat_1_v5_gn_4_40200
- Lsat_1_v5_gn_6_94800
- Lsat_1_v5_gn_2_83681
- Lsat_1_v5_gn_2_82920
